# Riboflavin metabolism - Salinarchaeum sp. Harcht-Bsk1
KEGG pathway sali00740
Organism: Salinarchaeum sp. Harcht-Bsk1 (Prokaryotes > Archaea > Methanobacteriota > Salinarchaeum)
Genes are placed on KEGG's reference pathway by orthology. The organism may not use every step.
Class: Metabolism > Metabolism of cofactors and vitamins

## Riboflavin biosynthesis, fungi, GTP => riboflavin/FMN/FAD (module M00911, partly present)
1. GTP => 2,5-Diamino-6-(5-phospho-D-ribosylamino)pyrimidin-4(3H)-one. Reaction R00425. No gene is listed for this step.
2. 2,5-Diamino-6-(5-phospho-D-ribosylamino)pyrimidin-4(3H)-one => 2,5-Diamino-6-(5-phospho-D-ribitylamino)pyrimidin-4(3H)-one. 2,5-Diamino-6-(5-phospho-D-ribosylamino)pyrimidin-4(3H)-one + NADH + H+ <=> 2,5-Diamino-6-(5-phospho-D-ribitylamino)pyrimidin-4(3H)-one + NAD+ (R09375, EC 1.1.1.302). Catalysed by 2,5-diamino-6-(ribosylamino)-4(3H)-pyrimidinone 5'-phosphate reductase: L593_07135. Alternatively: 2,5-Diamino-6-(5-phospho-D-ribosylamino)pyrimidin-4(3H)-one + NADPH + H+ <=> 2,5-Diamino-6-(5-phospho-D-ribitylamino)pyrimidin-4(3H)-one + NADP+ (R09376, EC 1.1.1.302). Catalysed by 2,5-diamino-6-(ribosylamino)-4(3H)-pyrimidinone 5'-phosphate reductase: L593_07135.
3. 2,5-Diamino-6-(5-phospho-D-ribitylamino)pyrimidin-4(3H)-one => 5-Amino-6-(5'-phospho-D-ribitylamino)uracil. Reaction R09377. No gene is listed for this step.
4. 5-Amino-6-(5'-phospho-D-ribitylamino)uracil => 5-Amino-6-(1-D-ribitylamino)uracil. 5-Amino-6-(5'-phospho-D-ribitylamino)uracil + H2O <=> 5-Amino-6-(1-D-ribitylamino)uracil + Orthophosphate (R07280, EC 3.1.3.104). Catalysed by FMN hydrolase / 5-amino-6-(5-phospho-D-ribitylamino)uracil phosphatase: L593_02665.
5. New starting compound: D-Ribulose 5-phosphate => L-3,4-Dihydroxybutan-2-one 4-phosphate. D-Ribulose 5-phosphate <=> L-3,4-Dihydroxybutan-2-one 4-phosphate + Formate (R07281, EC 4.1.99.12). Catalysed by 3,4-dihydroxy 2-butanone 4-phosphate synthase: L593_07820.
6. 5-Amino-6-(1-D-ribitylamino)uracil + L-3,4-Dihydroxybutan-2-one 4-phosphate => 6,7-Dimethyl-8-(D-ribityl)lumazine. 5-Amino-6-(1-D-ribitylamino)uracil + L-3,4-Dihydroxybutan-2-one 4-phosphate <=> 6,7-Dimethyl-8-(D-ribityl)lumazine + 2 H2O + Orthophosphate (R04457, EC 2.5.1.78). Catalysed by 6,7-dimethyl-8-ribityllumazine synthase: ribH (L593_13395).
7. 6,7-Dimethyl-8-(D-ribityl)lumazine => Riboflavin. 2 6,7-Dimethyl-8-(D-ribityl)lumazine <=> Riboflavin + 5-Amino-6-(1-D-ribitylamino)uracil (R00066, EC 2.5.1.9). Catalysed by riboflavin synthase: L593_10860.
8. Riboflavin => FMN. Reaction R00549. No gene is listed for this step.
9. FMN => FAD. ATP + FMN <=> Diphosphate + FAD (R00161, EC 2.7.7.2). Catalysed by FAD synthetase: L593_00055.

## Further reactions
- GTP => 2-Amino-5-formylamino-6-(5-phospho-D-ribosylamino)pyrimidin-4(3H)-one. GTP + 3 H2O <=> 2-Amino-5-formylamino-6-(5-phospho-D-ribosylamino)pyrimidin-4(3H)-one + 2 Orthophosphate (R07306, EC 3.5.4.29). Catalysed by GTP cyclohydrolase IIa: L593_10970.
- FMN => Riboflavin. FMN + H2O <=> Riboflavin + Orthophosphate (R00548, EC 3.1.3.102). Catalysed by FMN hydrolase / 5-amino-6-(5-phospho-D-ribitylamino)uracil phosphatase: L593_02665.
- Riboflavin => FMN. CTP + Riboflavin <=> CDP + FMN (R08574, EC 2.7.1.161). Catalysed by riboflavin kinase, archaea type: L593_07815.
- Dimethylallyl diphosphate => Dimethylallyl phosphate. Dimethylallyl diphosphate + H2O <=> Dimethylallyl phosphate + Orthophosphate (R12896, EC 3.6.1.-). Catalysed by ADP-ribose diphosphatase: L593_12580, L593_13035.
- Prenol => Dimethylallyl phosphate. Prenol + ATP <=> Dimethylallyl phosphate + ADP (R12897, EC 2.7.1.-). Catalysed by hydroxyethylthiazole kinase: L593_06555.
